# Nucleotide excision repair - Lysinibacillus irui
KEGG pathway liu03420
Organism: Lysinibacillus irui (Prokaryotes > Bacteria > Bacilli > Lysinibacillus)
Derived from the reference map by orthology, which does not show that the pathway is active here.
Only part of this genome's gene assignments is listed here.
Class: Genetic Information Processing > Replication and repair

## Genes
- ligA (OU989_19475): NAD-dependent DNA ligase LigA [K01972; EC 6.5.1.2]
- polA (OU989_16345): DNA polymerase I [K02335; EC 2.7.7.7]
- OU989_01885: AAA family ATPase [K03657; EC 5.6.2.4]
- pcrA (OU989_19480): DNA helicase PcrA [K03657; EC 5.6.2.4]
- OU989_21990: UvrD-helicase domain-containing protein [K03657; EC 5.6.2.4]
- uvrA (OU989_03130): excinuclease ABC subunit UvrA [K03701]
- uvrB (OU989_03125): excinuclease ABC subunit UvrB [K03702]
- uvrC (OU989_16125): excinuclease ABC subunit UvrC [K03703]
- mfd (OU989_00395): transcription-repair coupling factor [K03723; EC 5.6.2.4]
